A KEGG organism pathway
Organism: Sphingomicrobium maritimum (Prokaryotes > Bacteria > Alphaproteobacteria > Sphingomicrobium)
The steps and any description are KEGG's general ones. This genome's genes are matched to them by orthology.
Only part of this genome's gene assignments is listed here.

Genes:
* petA (WJT74_02870): ubiquinol-cytochrome c reductase iron-sulfur subunit [K00411; EC 7.1.1.8]
* WJT74_01560: alkaline phosphatase D family protein [K01113; EC 3.1.3.1]
* wecB (WJT74_01005): UDP-N-acetylglucosamine 2-epimerase (non-hydrolysing) [K01791; EC 5.1.3.14]
* glnA (WJT74_02370): glutamine synthetase [K01915; EC 6.3.1.2]
* WJT74_06050: COX15/CtaA family protein [K02259; EC 1.17.99.9]
* WJT74_02960: pilus assembly protein CpaE [K02282]
* dnaA (WJT74_03330): chromosomal replication initiator protein [K02313]
* WJT74_05850: two-component system, response regulator, stage 0 sporulation protein F [K02490]
* rpoN (WJT74_10430): RNA polymerase sigma-54 factor [K03092]
* cheB (WJT74_04065): two-component system, chemotaxis family, protein-glutamate methylesterase/glutaminase [K03412; EC 3.1.1.61, 3.5.1.44]
* phoB (WJT74_08910): two-component system, OmpR family, phosphate regulon response regulator PhoB [K07657]
* WJT74_03995: response regulator [K13587; EC 2.7.13.3]
* WJT74_02065: response regulator [K13589]
* fixJ (WJT74_01125): two-component system, LuxR family, response regulator FixJ [K14987]

This pathway is Two-component system - Sphingomicrobium maritimum.
KEGG pathway smat02020
Class: Environmental Information Processing > Signal transduction

Two-component signal transduction systems enable bacteria to sense, respond, and adapt to changes in their environment or in their intracellular state. Each two-component system consists of a sensor protein-histidine kinase (HK) and a response regulator (RR). In the prototypical two-component pathway, the sensor HK phosphorylates its own conserved His residue in response to a signal(s) in the environment. Subsequently, the phosphoryl group of HK is transferred onto a specific Asp residue on the RR. The activated RR can then effect changes in cellular physiology, often by regulating gene expression. Two-component pathways thus often enable cells to sense and respond to stimuli by inducing changes in transcription.
